Organism: Sphaerotilus hippei. Proteins placed by automatic annotation (unreviewed entries).

Sub-pathway: 2,5-dioxopentanoate from D-glucarate
Step 2 of 2: 5-dehydro-4-deoxyglucarate dehydratase (EC 4.2.1.41). Genes: C7444_104179 (A0A318HDN0)
  5-dehydro-4-deoxy-D-glucarate + H(+) = 2,5-dioxopentanoate + CO2 + H2O [RHEA:24608]

Pathway: D-glucarate degradation (carbohydrate acid metabolism) in Sphaerotilus hippei.
